Organism: Durio zibethinus
Source: MapMan bin assignment (PLAZA 5.0)

Plastidial protease (5):
Duzib106G0561, Duzib106G1634, Duzib114G0722, Duzib128G1787, Duzib177G0756

Plastidial inner envelope protease (1):
Duzib251G0812

Carboxy-terminal processing peptidase (3):
Duzib106G1478, Duzib151G0805, Duzib160G0314

Plastidic signal peptidase (4):
Duzib116G0433 Duzib093G1800 Duzib168G2394 Duzib041G0237

Stromal processing peptidase (2):
Duzib093G0207, Duzib248G0791

MapMan bin: Protein modification > targeting peptide maturation > plastid
Identifier: 18.11.3
Parent bin: Protein modification > targeting peptide maturation
Child terms with annotated genes: Protein modification > targeting peptide maturation > plastid > plastidial protease (EGY) (5); Protein modification > targeting peptide maturation > plastid > plastidial inner envelope protease (AraSP) (1); Protein modification > targeting peptide maturation > plastid > carboxy-terminal processing peptidase (CtpA) (3); Protein modification > targeting peptide maturation > plastid > plastidic signal peptidase (PLSP/TPP) (4); Protein modification > targeting peptide maturation > plastid > stromal processing peptidase (SPP) (2)
